Organism: Quercus lobata
Source: MapMan bin assignment (PLAZA 5.0)

Genes assigned to this bin (3):
- QL02p016309
- LYK4 (protein kinase family protein / peptidoglycan-binding LysM domain-containing protein)
- LOC115950808 (lysM domain receptor-like kinase 4)

MapMan bin: External stimuli response > symbiont > symbiosis signalling pathway > LysM receptor kinase (NFR1/LYK3)
Identifier: 26.10.1.1
Parent bin: External stimuli response > symbiont > symbiosis signalling pathway
